One subsystem of 2759694.3 (emmamglass/bacterialvaginosis_interactions), a genome-scale metabolic model of Gardnerella massiliensis: 3 reactions and 4 genes.
The model file names no subsystems; reactions are grouped by the subsystem or pathway that their identifiers have in BiGG, VMH, KEGG or MetaCyc, so a group may be only a fragment of its pathway.
Identifiers like gva:HMPREF0424_0636 are KEGG genes, often of other species, which seem to stand in for this genome's matching genes.

- Succinate + Q ⇌ QH2 + Fumarate in the cytosol. Complex_II (EC 1.3.5.1), encoded by gva:HMPREF0424_0636 or gva:HMPREF0424_0867.
- L-Malate ⇌ H2O + Fumarate in the cytosol. Fumarate Hydratase (EC 4.2.1.2), encoded by ccv:CCV52592_0433.
- L-Malate + NAD ⇌ NADH + Oxaloacetate + H+ in the cytosol. Malate Dehydrogenase (Nad) (EC 1.1.1.299, 1.1.1.37), encoded by gva:HMPREF0424_0584.

Genes: gva:HMPREF0424_0636, gva:HMPREF0424_0867, gva:HMPREF0424_0584, ccv:CCV52592_0433

Subsystem: Citrate cycle (TCA cycle)